Lipoprotein biosynthesis (signal peptide cleavage) in Anaerosacchariphilus polymeriproducens

Class: Protein modification. Proteins placed by automatic annotation (unreviewed entries).

Other members. Genes: lspA (DWV06_11850, A0A371AU71)
